Dimethylallyl diphosphate biosynthesis in Chryseobacterium luteum

Class: Isoprenoid biosynthesis. Proteins placed by automatic annotation (unreviewed entries).

Other members. Genes: IX38_15550 (A0A085ZBU6)
